chlorogenic acid biosynthesis I in Paragemmobacter aquarius
Subsystem of Gemmobacter-aquarius (paromita98/RECONSTRUCTION-OF-GENOME-SCALE-METABOLIC-MODEL), a genome-scale metabolic model of Paragemmobacter aquarius. It holds 6 reactions.

reaction | equation | compartment | EC | gene rule | PMID
rxn01182_c0: 4-Coumarate:CoA ligase (AMP-forming) | ATP + CoA + 4-Coumarate → PPi + H+ + AMP + 4-Coumaroyl-CoA | cytosol | 6.2.1.12 | - | -
rxn01427_c0: Caffeate:CoA ligase (AMP-forming) | ATP + CoA + Caffeate → PPi + H+ + AMP + Caffeoyl-CoA | cytosol | 6.2.1.12 | - | -
rxn01571_c0: Ferulate:CoA ligase (AMP-forming) | ATP + CoA + Ferulate → PPi + H+ + AMP + Feruloyl-CoA | cytosol | 6.2.1.34 | - | -
rxn01590_c0: Sinapate:CoA ligase (AMP-forming) | ATP + CoA + Sinapate → PPi + H+ + AMP + Sinapoyl-CoA | cytosol | 6.2.1.12 | - | -
rxn01613_c0: trans-Cinnamate:CoA ligase (AMP-forming) | ATP + CoA + (E)-Cinnamate → PPi + H+ + AMP + Cinnamoyl-CoA | cytosol | 6.2.1.12 | - | -
rxn04437_c0: 4-coumarate:CoA ligase (AMP-forming) | ATP + CoA + 5-Hydroxyferulate → PPi + AMP + 5-Hydroxyferuloyl-CoA | cytosol | 6.2.1.12 | - | -